Pathway: Vancomycin resistance - Candidatus Kinetoplastidibacterium crithidiae TCC036E
KEGG pathway kct01502
Organism: Candidatus Kinetoplastidibacterium crithidiae TCC036E (Prokaryotes > Bacteria > Betaproteobacteria > Kinetoplastidibacterium)
Derived from the reference map by orthology, which does not show that the pathway is active here.
Class: Human Diseases > Drug resistance: antimicrobial

## Genes
CDEE_0892: D-alanine-D-alanine ligase [K01921; EC 6.3.2.4]
CDEE_0897: phospho-N-acetylmuramoyl-pentapeptide-transferase [K01000; EC 2.7.8.13]
CDEE_0895: UDP-N-acetylglucosamine--N-acetylmuramyl-(pentapeptide) pyrophosphoryl-undecaprenol N-acetylglucosamine transferase MurG [K02563; EC 2.4.1.227]
